Clusters of the STRING functional association network
Organism: Dentipellis fragilis
Each line gives the genes, then the name.

EVG20_g9395 (Uncharacterized protein); EVG20_g8453 (Uncharacterized protein); EVG20_g7523 (Mitochondrial intermediate peptidase); EVG20_g6948 (Uncharacterized protein); EVG20_g5570 (Uncharacterized protein); EVG20_g5316 (Uncharacterized protein); EVG20_g5548 (Cysteine proteinase 1, mitochondrial); EVG20_g4789 (Uncharacterized protein); EVG20_g4003 (Uncharacterized protein); EVG20_g4219 (AMP_N domain-containing protein); EVG20_g3499 (Peptidase_M3 domain-containing protein); EVG20_g2855 (Leuk-A4-hydro_C domain-containing protein); EVG20_g2764 (Uncharacterized protein); EVG20_g1690 (AAA domain-containing protein); EVG20_g1741 (Uncharacterized protein); EVG20_g1123 (Uncharacterized protein) -> Mixed, incl. Peptidase S9, prolyl oligopeptidase, catalytic domain, and Metallopeptidase, catalytic domain superfamily
EVG20_g9395 (Uncharacterized protein); EVG20_g8453 (Uncharacterized protein); EVG20_g7523 (Mitochondrial intermediate peptidase); EVG20_g5570 (Uncharacterized protein); EVG20_g4789 (Uncharacterized protein); EVG20_g4003 (Uncharacterized protein); EVG20_g4219 (AMP_N domain-containing protein); EVG20_g3499 (Peptidase_M3 domain-containing protein); EVG20_g1690 (AAA domain-containing protein); EVG20_g1123 (Uncharacterized protein) -> Metallopeptidase, catalytic domain superfamily, and Peptidase S9, prolyl oligopeptidase, catalytic domain
EVG20_g9395 (Uncharacterized protein); EVG20_g7523 (Mitochondrial intermediate peptidase); EVG20_g4789 (Uncharacterized protein); EVG20_g4219 (AMP_N domain-containing protein); EVG20_g3499 (Peptidase_M3 domain-containing protein) -> Peptidase M3A/M3B, and Aminopeptidase P, N-terminal
EVG20_g8453 (Uncharacterized protein); EVG20_g5570 (Uncharacterized protein); EVG20_g4003 (Uncharacterized protein); EVG20_g1690 (AAA domain-containing protein); EVG20_g1123 (Uncharacterized protein) -> Peptidase S9, prolyl oligopeptidase, catalytic domain, and Aminopeptidase P
EVG20_g11445 (Uncharacterized protein); EVG20_g10052 (Uncharacterized protein); EVG20_g9844 (DUF659 domain-containing protein); EVG20_g9377 (Uncharacterized protein); EVG20_g9354 (Uncharacterized protein); EVG20_g9228 (Uncharacterized protein); EVG20_g9355 (Uncharacterized protein); EVG20_g9353 (Uncharacterized protein); EVG20_g9133 (Uncharacterized protein); EVG20_g8701 (Uncharacterized protein); EVG20_g8663 (Uncharacterized protein); EVG20_g8136 (Uncharacterized protein); EVG20_g7684 (Uncharacterized protein); EVG20_g6885 (Uncharacterized protein); EVG20_g4810 (Protein kinase domain-containing protein); EVG20_g4472 (MYND-type domain-containing protein); EVG20_g3871 (Uncharacterized protein); EVG20_g935 (Uncharacterized protein) -> Mixed, incl. Peptidase S1, PA clan, and Protein of unknown function (DUF 659)
EVG20_g11445 (Uncharacterized protein); EVG20_g10052 (Uncharacterized protein); EVG20_g9844 (DUF659 domain-containing protein); EVG20_g9354 (Uncharacterized protein); EVG20_g9355 (Uncharacterized protein); EVG20_g9353 (Uncharacterized protein); EVG20_g8663 (Uncharacterized protein); EVG20_g8136 (Uncharacterized protein); EVG20_g6885 (Uncharacterized protein); EVG20_g4810 (Protein kinase domain-containing protein); EVG20_g3871 (Uncharacterized protein) -> Mixed, incl. Peptidase S1, PA clan, and Protein of unknown function (DUF 659)
EVG20_g11445 (Uncharacterized protein); EVG20_g10052 (Uncharacterized protein); EVG20_g9355 (Uncharacterized protein); EVG20_g8663 (Uncharacterized protein); EVG20_g8136 (Uncharacterized protein); EVG20_g3871 (Uncharacterized protein) -> Mixed, incl. Peptidase S1, PA clan, and Deoxyribonuclease NucA/NucB
EVG20_g11283 (Uncharacterized protein); EVG20_g9922 (Uncharacterized protein); EVG20_g10215 (OTU domain-containing protein); EVG20_g7207 (N-acetyltransferase domain-containing protein); EVG20_g6160 (N-acetyltransferase domain-containing protein); EVG20_g4879 (GYF domain-containing protein); EVG20_g1435 (RING-type domain-containing protein); EVG20_g1026 (Ubiquitin carboxyl-terminal hydrolase); EVG20_g189 (Uncharacterized protein); EVG20_g191 (Uncharacterized protein) -> Mixed, incl. Degradation of the extracellular matrix, and GYF domain
EVG20_g11283 (Uncharacterized protein); EVG20_g9922 (Uncharacterized protein); EVG20_g10215 (OTU domain-containing protein); EVG20_g4879 (GYF domain-containing protein); EVG20_g1435 (RING-type domain-containing protein) -> Mixed, incl. GYF domain, and Eukaryotic initiation factor 4E
EVG20_g7852 (Uncharacterized protein); EVG20_g5406 (DHR10 domain-containing protein); EVG20_g4382 (Uncharacterized protein); EVG20_g3366 (Uncharacterized protein); EVG20_g3376 (Uncharacterized protein) -> Ndc80 complex, and MIS12/MIND type complex
EVG20_g11513 (Uncharacterized protein); EVG20_g11369 (J domain-containing protein); EVG20_g9940 (UBR-type domain-containing protein); EVG20_g9256 (DUF3506 domain-containing protein); EVG20_g8522 (DBR1 domain-containing protein); EVG20_g8831 (J domain-containing protein); EVG20_g7619 (Uncharacterized protein); EVG20_g7618 (Uncharacterized protein); EVG20_g6692 (Rtf2 domain-containing protein); EVG20_g5887 (Uncharacterized protein); EVG20_g3722 (Uncharacterized protein); EVG20_g2685 (J domain-containing protein); EVG20_g1984 (J domain-containing protein); EVG20_g1139 (CCHC-type domain-containing protein); EVG20_g298 (J domain-containing protein) -> Mixed, incl. Nuclear protein Es2, and DnaJ domain
EVG20_g11369 (J domain-containing protein); EVG20_g9256 (DUF3506 domain-containing protein); EVG20_g8522 (DBR1 domain-containing protein); EVG20_g8831 (J domain-containing protein); EVG20_g5887 (Uncharacterized protein); EVG20_g1984 (J domain-containing protein); EVG20_g1139 (CCHC-type domain-containing protein) -> Mixed, incl. Cwf19-like protein, and Protein import into peroxisome matrix
EVG20_g10400 (Uncharacterized protein); EVG20_g10253 (Uncharacterized protein); EVG20_g8922 (Uncharacterized protein); EVG20_g8674 (CUE domain-containing protein); EVG20_g6723 (Uncharacterized protein); EVG20_g6947 (DUF4604 domain-containing protein); EVG20_g6724 (Uncharacterized protein); EVG20_g6696 (Uncharacterized protein); EVG20_g5652 (Uncharacterized protein); EVG20_g4945 (Uncharacterized protein); EVG20_g2700 (Uncharacterized protein); EVG20_g2673 (Uncharacterized protein); EVG20_g2220 (Uncharacterized protein); EVG20_g1379 (Fungal_trans domain-containing protein); EVG20_g1472 (SUZ domain-containing protein); EVG20_g1629 (Uncharacterized protein); EVG20_g216 (Uncharacterized protein) -> Mostly uncharacterized, incl. SUZ domain, and T-complex 11
EVG20_g8922 (Uncharacterized protein); EVG20_g8674 (CUE domain-containing protein); EVG20_g6723 (Uncharacterized protein); EVG20_g2673 (Uncharacterized protein); EVG20_g1472 (SUZ domain-containing protein); EVG20_g216 (Uncharacterized protein) -> Mixed, incl. SUZ domain, and rDNA heterochromatin assembly
EVG20_g10400 (Uncharacterized protein); EVG20_g6947 (DUF4604 domain-containing protein); EVG20_g6696 (Uncharacterized protein); EVG20_g4945 (Uncharacterized protein); EVG20_g2700 (Uncharacterized protein); EVG20_g1379 (Fungal_trans domain-containing protein); EVG20_g1629 (Uncharacterized protein) -> Mixed, incl. Phosphatase binding, and Fungal specific transcription factor domain
EVG20_g11184 (Mitochondrial pyruvate carrier); EVG20_g11207 (Uncharacterized protein); EVG20_g10626 (Uncharacterized protein); EVG20_g10051 (ER membrane protein complex subunit 4); EVG20_g9033 (Uncharacterized protein); EVG20_g8363 (Uncharacterized protein); EVG20_g8503 (Uncharacterized protein); EVG20_g8194 (Uncharacterized protein); EVG20_g8573 (Mitochondrial pyruvate carrier); EVG20_g8147 (Protein RER1); EVG20_g6990 (EMC1_C domain-containing protein); EVG20_g6610 (SMP-LTD domain-containing protein); EVG20_g6294 (Uncharacterized protein); EVG20_g5443 (Uncharacterized protein); EVG20_g4954 (Uncharacterized protein); EVG20_g4946 (Uncharacterized protein); EVG20_g4902 (Uncharacterized protein); EVG20_g3168 (Uncharacterized protein); EVG20_g3166 (Uncharacterized protein); EVG20_g2077 (Uncharacterized protein); EVG20_g1979 (Cytochrome b5 heme-binding domain-containing protein); EVG20_g1602 (Uncharacterized protein); EVG20_g1778 (Uncharacterized protein); EVG20_g271 (ER membrane protein complex subunit 3); EVG20_g331 (Uncharacterized protein) -> Mixed, incl. EMC complex, and L-ornithine transmembrane transporter activity
EVG20_g11207 (Uncharacterized protein); EVG20_g10626 (Uncharacterized protein); EVG20_g10051 (ER membrane protein complex subunit 4); EVG20_g9033 (Uncharacterized protein); EVG20_g8503 (Uncharacterized protein); EVG20_g8147 (Protein RER1); EVG20_g6990 (EMC1_C domain-containing protein); EVG20_g6610 (SMP-LTD domain-containing protein); EVG20_g6294 (Uncharacterized protein); EVG20_g4954 (Uncharacterized protein); EVG20_g4902 (Uncharacterized protein); EVG20_g3168 (Uncharacterized protein); EVG20_g3166 (Uncharacterized protein); EVG20_g2077 (Uncharacterized protein); EVG20_g1979 (Cytochrome b5 heme-binding domain-containing protein); EVG20_g1602 (Uncharacterized protein); EVG20_g1778 (Uncharacterized protein); EVG20_g271 (ER membrane protein complex subunit 3) -> Mixed, incl. EMC complex, and Ornithine transport
EVG20_g11207 (Uncharacterized protein); EVG20_g10626 (Uncharacterized protein); EVG20_g10051 (ER membrane protein complex subunit 4); EVG20_g9033 (Uncharacterized protein); EVG20_g8503 (Uncharacterized protein); EVG20_g6990 (EMC1_C domain-containing protein); EVG20_g6294 (Uncharacterized protein); EVG20_g4954 (Uncharacterized protein); EVG20_g4902 (Uncharacterized protein); EVG20_g3168 (Uncharacterized protein); EVG20_g3166 (Uncharacterized protein); EVG20_g2077 (Uncharacterized protein); EVG20_g271 (ER membrane protein complex subunit 3) -> EMC complex, and Ornithine transport
EVG20_g9033 (Uncharacterized protein); EVG20_g4954 (Uncharacterized protein); EVG20_g3168 (Uncharacterized protein); EVG20_g3166 (Uncharacterized protein); EVG20_g2077 (Uncharacterized protein) -> Meiotic DNA recombinase assembly, and Vacuolar protein processing
EVG20_g10051 (ER membrane protein complex subunit 4); EVG20_g8503 (Uncharacterized protein); EVG20_g6990 (EMC1_C domain-containing protein); EVG20_g4902 (Uncharacterized protein); EVG20_g271 (ER membrane protein complex subunit 3) -> EMC complex
EVG20_g8147 (Protein RER1); EVG20_g6610 (SMP-LTD domain-containing protein); EVG20_g1979 (Cytochrome b5 heme-binding domain-containing protein); EVG20_g1602 (Uncharacterized protein); EVG20_g1778 (Uncharacterized protein) -> Mixed, incl. MMM1 domain, and Protein retention in ER lumen
EVG20_g11184 (Mitochondrial pyruvate carrier); EVG20_g8194 (Uncharacterized protein); EVG20_g8573 (Mitochondrial pyruvate carrier); EVG20_g5443 (Uncharacterized protein); EVG20_g4946 (Uncharacterized protein) -> Pyruvate transport, and Carnitine transport
EVG20_g8576 (Uncharacterized protein); EVG20_g9180 (zf-C2H2_3 domain-containing protein); EVG20_g8385 (Peptidase C50 domain-containing protein); EVG20_g8388 (Condensin complex subunit 1); EVG20_g7688 (Structural maintenance of chromosomes protein); EVG20_g6857 (Uncharacterized protein); EVG20_g6252 (Structural maintenance of chromosomes protein); EVG20_g5880 (SMC hinge domain-containing protein); EVG20_g5851 (SMC hinge domain-containing protein); EVG20_g4815 (Uncharacterized protein); EVG20_g4854 (Uncharacterized protein); EVG20_g5314 (Cnd3 domain-containing protein); EVG20_g3734 (Uncharacterized protein); EVG20_g3941 (Uncharacterized protein); EVG20_g3547 (Uncharacterized protein); EVG20_g3147 (SMC_N domain-containing protein); EVG20_g2714 (SCD domain-containing protein); EVG20_g2601 (RING-type domain-containing protein); EVG20_g2496 (Sister chromatid cohesion protein); EVG20_g934 (MAGE domain-containing protein); EVG20_g177 (SMC_N domain-containing protein); EVG20_g107 (Condensin complex subunit 2) -> Sister chromatid cohesion, and Mitotic chromosome condensation
EVG20_g11712 (Uncharacterized protein); EVG20_g11276 (BHLH domain-containing protein); EVG20_g11095 (Uncharacterized protein); EVG20_g10023 (Tr-type G domain-containing protein); EVG20_g9919 (TGT domain-containing protein); EVG20_g9031 (SSD domain-containing protein); EVG20_g8665 (Uncharacterized protein); EVG20_g7729 (Uncharacterized protein); EVG20_g6575 (Peptidase_M50 domain-containing protein); EVG20_g5886 (Uncharacterized protein); EVG20_g5683 (Uncharacterized protein); EVG20_g4910 (Uncharacterized protein); EVG20_g5368 (Uncharacterized protein); EVG20_g3225 (BTB domain-containing protein); EVG20_g2571 (Uncharacterized protein); EVG20_g2707 (Expansin-like EG45 domain-containing protein); EVG20_g953 (PITH domain-containing protein); EVG20_g1965 (PITH domain-containing protein); EVG20_g1382 (Uncharacterized protein); EVG20_g909 (SSD domain-containing protein); EVG20_g1082 (ML domain-containing protein); EVG20_g790 (Queuine tRNA-ribosyltransferase catalytic subunit 1); EVG20_g877 (Uncharacterized protein) -> Mixed, incl. Membrane protein intracellular domain proteolysis, and Sterol binding
EVG20_g11712 (Uncharacterized protein); EVG20_g11276 (BHLH domain-containing protein); EVG20_g11095 (Uncharacterized protein); EVG20_g9919 (TGT domain-containing protein); EVG20_g9031 (SSD domain-containing protein); EVG20_g6575 (Peptidase_M50 domain-containing protein); EVG20_g5886 (Uncharacterized protein); EVG20_g4910 (Uncharacterized protein); EVG20_g5368 (Uncharacterized protein); EVG20_g3225 (BTB domain-containing protein); EVG20_g2707 (Expansin-like EG45 domain-containing protein); EVG20_g953 (PITH domain-containing protein); EVG20_g1965 (PITH domain-containing protein); EVG20_g1382 (Uncharacterized protein); EVG20_g909 (SSD domain-containing protein); EVG20_g1082 (ML domain-containing protein); EVG20_g790 (Queuine tRNA-ribosyltransferase catalytic subunit 1); EVG20_g877 (Uncharacterized protein) -> Mixed, incl. Membrane protein intracellular domain proteolysis, and Sterol binding
EVG20_g11712 (Uncharacterized protein); EVG20_g11276 (BHLH domain-containing protein); EVG20_g11095 (Uncharacterized protein); EVG20_g9031 (SSD domain-containing protein); EVG20_g6575 (Peptidase_M50 domain-containing protein); EVG20_g4910 (Uncharacterized protein); EVG20_g5368 (Uncharacterized protein); EVG20_g2707 (Expansin-like EG45 domain-containing protein); EVG20_g909 (SSD domain-containing protein); EVG20_g877 (Uncharacterized protein) -> Membrane protein intracellular domain proteolysis, and Sterol-sensing domain
EVG20_g8576 (Uncharacterized protein); EVG20_g9180 (zf-C2H2_3 domain-containing protein); EVG20_g8385 (Peptidase C50 domain-containing protein); EVG20_g8388 (Condensin complex subunit 1); EVG20_g7688 (Structural maintenance of chromosomes protein); EVG20_g6857 (Uncharacterized protein); EVG20_g6252 (Structural maintenance of chromosomes protein); EVG20_g5880 (SMC hinge domain-containing protein); EVG20_g5851 (SMC hinge domain-containing protein); EVG20_g4815 (Uncharacterized protein); EVG20_g4854 (Uncharacterized protein); EVG20_g5314 (Cnd3 domain-containing protein); EVG20_g3941 (Uncharacterized protein); EVG20_g3547 (Uncharacterized protein); EVG20_g2714 (SCD domain-containing protein); EVG20_g2496 (Sister chromatid cohesion protein); EVG20_g107 (Condensin complex subunit 2) -> Sister chromatid cohesion, and Mitotic chromosome condensation
EVG20_g11712 (Uncharacterized protein); EVG20_g11276 (BHLH domain-containing protein); EVG20_g9031 (SSD domain-containing protein); EVG20_g909 (SSD domain-containing protein); EVG20_g877 (Uncharacterized protein) -> Sterol-sensing domain, and Sterol binding
EVG20_g9919 (TGT domain-containing protein); EVG20_g5886 (Uncharacterized protein); EVG20_g3225 (BTB domain-containing protein); EVG20_g1382 (Uncharacterized protein); EVG20_g790 (Queuine tRNA-ribosyltransferase catalytic subunit 1) -> tRNA-guanine transglycosylation, and Enzyme-substrate adaptor activity
EVG20_g9180 (zf-C2H2_3 domain-containing protein); EVG20_g8385 (Peptidase C50 domain-containing protein); EVG20_g7688 (Structural maintenance of chromosomes protein); EVG20_g6252 (Structural maintenance of chromosomes protein); EVG20_g4815 (Uncharacterized protein); EVG20_g4854 (Uncharacterized protein); EVG20_g3941 (Uncharacterized protein); EVG20_g3547 (Uncharacterized protein); EVG20_g2714 (SCD domain-containing protein); EVG20_g2496 (Sister chromatid cohesion protein) -> Cohesin complex, and Mitotic sister chromatid cohesion
EVG20_g11541 (Uncharacterized protein); EVG20_g11540 (Oxidored_FMN domain-containing protein); EVG20_g10561 (Uncharacterized protein); EVG20_g10050 (Oxidored_FMN domain-containing protein); EVG20_g10109 (Oxidored_FMN domain-containing protein); EVG20_g8880 (Oxidored_FMN domain-containing protein); EVG20_g8879 (Oxidored_FMN domain-containing protein); EVG20_g8813 (Oxidored_FMN domain-containing protein); EVG20_g8609 (Uncharacterized protein); EVG20_g8638 (Uncharacterized protein); EVG20_g7962 (Uncharacterized protein); EVG20_g7955 (Oxidored_FMN domain-containing protein); EVG20_g7833 (Uncharacterized protein); EVG20_g6871 (Oxidored_FMN domain-containing protein); EVG20_g6884 (Oxidored_FMN domain-containing protein); EVG20_g6420 (NmrA domain-containing protein); EVG20_g6431 (Oxidored_FMN domain-containing protein); EVG20_g6422 (NmrA domain-containing protein); EVG20_g6153 (Oxidored_FMN domain-containing protein); EVG20_g6152 (Oxidored_FMN domain-containing protein); EVG20_g6430 (Oxidored_FMN domain-containing protein); EVG20_g6423 (NmrA domain-containing protein); EVG20_g6151 (Oxidored_FMN domain-containing protein); EVG20_g5950 (Uncharacterized protein); EVG20_g4764 (Uncharacterized protein); EVG20_g4880 (Uncharacterized protein); EVG20_g4058 (Uncharacterized protein); EVG20_g4057 (Oxidored_FMN domain-containing protein); EVG20_g3533 (Oxidored_FMN domain-containing protein); EVG20_g3509 (Oxidored_FMN domain-containing protein); EVG20_g3410 (Oxidored_FMN domain-containing protein); EVG20_g3591 (Uncharacterized protein); EVG20_g2525 (Oxidored_FMN domain-containing protein); EVG20_g2420 (Oxidored_FMN domain-containing protein); EVG20_g1847 (Glyco_hydro_79C domain-containing protein); EVG20_g2570 (Uncharacterized protein); EVG20_g1142 (Uncharacterized protein); EVG20_g168 (Uncharacterized protein) -> NADH:flavin oxidoreductase / NADH oxidase family, and Pentaerythritol trinitrate reductase activity
EVG20_g11541 (Uncharacterized protein); EVG20_g11540 (Oxidored_FMN domain-containing protein); EVG20_g10561 (Uncharacterized protein); EVG20_g10050 (Oxidored_FMN domain-containing protein); EVG20_g10109 (Oxidored_FMN domain-containing protein); EVG20_g8880 (Oxidored_FMN domain-containing protein); EVG20_g8879 (Oxidored_FMN domain-containing protein); EVG20_g8813 (Oxidored_FMN domain-containing protein); EVG20_g7962 (Uncharacterized protein); EVG20_g7955 (Oxidored_FMN domain-containing protein); EVG20_g7833 (Uncharacterized protein); EVG20_g6871 (Oxidored_FMN domain-containing protein); EVG20_g6884 (Oxidored_FMN domain-containing protein); EVG20_g6420 (NmrA domain-containing protein); EVG20_g6431 (Oxidored_FMN domain-containing protein); EVG20_g6422 (NmrA domain-containing protein); EVG20_g6153 (Oxidored_FMN domain-containing protein); EVG20_g6152 (Oxidored_FMN domain-containing protein); EVG20_g6430 (Oxidored_FMN domain-containing protein); EVG20_g6423 (NmrA domain-containing protein); EVG20_g6151 (Oxidored_FMN domain-containing protein); EVG20_g4764 (Uncharacterized protein); EVG20_g4058 (Uncharacterized protein); EVG20_g4057 (Oxidored_FMN domain-containing protein); EVG20_g3533 (Oxidored_FMN domain-containing protein); EVG20_g3509 (Oxidored_FMN domain-containing protein); EVG20_g3410 (Oxidored_FMN domain-containing protein); EVG20_g2525 (Oxidored_FMN domain-containing protein); EVG20_g2420 (Oxidored_FMN domain-containing protein); EVG20_g2570 (Uncharacterized protein); EVG20_g1142 (Uncharacterized protein); EVG20_g168 (Uncharacterized protein) -> NADH:flavin oxidoreductase / NADH oxidase family, and Pentaerythritol trinitrate reductase activity
EVG20_g11541 (Uncharacterized protein); EVG20_g11540 (Oxidored_FMN domain-containing protein); EVG20_g10561 (Uncharacterized protein); EVG20_g10109 (Oxidored_FMN domain-containing protein); EVG20_g8880 (Oxidored_FMN domain-containing protein); EVG20_g8879 (Oxidored_FMN domain-containing protein); EVG20_g8813 (Oxidored_FMN domain-containing protein); EVG20_g7962 (Uncharacterized protein); EVG20_g7955 (Oxidored_FMN domain-containing protein); EVG20_g7833 (Uncharacterized protein); EVG20_g6871 (Oxidored_FMN domain-containing protein); EVG20_g6884 (Oxidored_FMN domain-containing protein); EVG20_g6420 (NmrA domain-containing protein); EVG20_g6431 (Oxidored_FMN domain-containing protein); EVG20_g6422 (NmrA domain-containing protein); EVG20_g6152 (Oxidored_FMN domain-containing protein); EVG20_g6430 (Oxidored_FMN domain-containing protein); EVG20_g6423 (NmrA domain-containing protein); EVG20_g4764 (Uncharacterized protein); EVG20_g4058 (Uncharacterized protein); EVG20_g3533 (Oxidored_FMN domain-containing protein); EVG20_g3410 (Oxidored_FMN domain-containing protein); EVG20_g2525 (Oxidored_FMN domain-containing protein); EVG20_g2420 (Oxidored_FMN domain-containing protein); EVG20_g2570 (Uncharacterized protein); EVG20_g1142 (Uncharacterized protein); EVG20_g168 (Uncharacterized protein) -> NADH:flavin oxidoreductase / NADH oxidase family, and Pentaerythritol trinitrate reductase activity
EVG20_g11541 (Uncharacterized protein); EVG20_g11540 (Oxidored_FMN domain-containing protein); EVG20_g10561 (Uncharacterized protein); EVG20_g10109 (Oxidored_FMN domain-containing protein); EVG20_g8880 (Oxidored_FMN domain-containing protein); EVG20_g8813 (Oxidored_FMN domain-containing protein); EVG20_g7962 (Uncharacterized protein); EVG20_g7955 (Oxidored_FMN domain-containing protein); EVG20_g7833 (Uncharacterized protein); EVG20_g6871 (Oxidored_FMN domain-containing protein); EVG20_g6420 (NmrA domain-containing protein); EVG20_g6422 (NmrA domain-containing protein); EVG20_g6423 (NmrA domain-containing protein); EVG20_g4764 (Uncharacterized protein); EVG20_g4058 (Uncharacterized protein); EVG20_g3533 (Oxidored_FMN domain-containing protein); EVG20_g3410 (Oxidored_FMN domain-containing protein); EVG20_g2525 (Oxidored_FMN domain-containing protein); EVG20_g2420 (Oxidored_FMN domain-containing protein); EVG20_g1142 (Uncharacterized protein) -> Pentaerythritol trinitrate reductase activity, and Oxidoreductase Oye-like
EVG20_g11541 (Uncharacterized protein); EVG20_g11540 (Oxidored_FMN domain-containing protein); EVG20_g10561 (Uncharacterized protein); EVG20_g10109 (Oxidored_FMN domain-containing protein); EVG20_g8880 (Oxidored_FMN domain-containing protein); EVG20_g7962 (Uncharacterized protein); EVG20_g7955 (Oxidored_FMN domain-containing protein); EVG20_g6871 (Oxidored_FMN domain-containing protein); EVG20_g6420 (NmrA domain-containing protein); EVG20_g6422 (NmrA domain-containing protein); EVG20_g6423 (NmrA domain-containing protein); EVG20_g3533 (Oxidored_FMN domain-containing protein); EVG20_g3410 (Oxidored_FMN domain-containing protein); EVG20_g2420 (Oxidored_FMN domain-containing protein); EVG20_g1142 (Uncharacterized protein) -> Pentaerythritol trinitrate reductase activity, and Cellular response to metal ion
EVG20_g7688 (Structural maintenance of chromosomes protein); EVG20_g6252 (Structural maintenance of chromosomes protein); EVG20_g4815 (Uncharacterized protein); EVG20_g2714 (SCD domain-containing protein); EVG20_g2496 (Sister chromatid cohesion protein) -> Mitotic cohesin complex, and Cohesin loading
EVG20_g11541 (Uncharacterized protein); EVG20_g11540 (Oxidored_FMN domain-containing protein); EVG20_g10561 (Uncharacterized protein); EVG20_g10109 (Oxidored_FMN domain-containing protein); EVG20_g1142 (Uncharacterized protein) -> NADPH dehydrogenase YqjM-like
EVG20_g7962 (Uncharacterized protein); EVG20_g6420 (NmrA domain-containing protein); EVG20_g6422 (NmrA domain-containing protein); EVG20_g6423 (NmrA domain-containing protein); EVG20_g3533 (Oxidored_FMN domain-containing protein); EVG20_g3410 (Oxidored_FMN domain-containing protein); EVG20_g2420 (Oxidored_FMN domain-containing protein) -> Cellular response to metal ion, and Pentaerythritol trinitrate reductase activity
